A KEGG organism pathway
Organism: Ensifer aridi (Prokaryotes > Bacteria > Alphaproteobacteria > Ensifer)
The steps and any description are KEGG's general ones. This genome's genes are matched to them by orthology.
Only part of this genome's gene assignments is listed here.

Reactions
- di-trans,poly-cis-Undecaprenyl diphosphate => di-trans,poly-cis-Undecaprenyl phosphate. di-trans,poly-cis-Undecaprenyl diphosphate + H2O <=> di-trans,poly-cis-Undecaprenyl phosphate + Orthophosphate (R05627, EC 3.6.1.27). Catalysed by undecaprenyl-diphosphatase: ACEP9W_12420.

This pathway is Teichoic acid biosynthesis - Ensifer aridi.
KEGG pathway eaw00552
Class: Metabolism > Glycan biosynthesis and metabolism
